# Arginine and proline metabolism - Salinibacterium sp. dk2585
KEGG pathway sald00330
Organism: Salinibacterium sp. dk2585 (Prokaryotes > Bacteria > Actinomycetota > Salinibacterium)
Projected from a reference pathway through KEGG orthologs, so not all of it need apply to this organism.
Class: Metabolism > Amino acid metabolism

[Proline biosynthesis, glutamate => proline (module M00015, complete in this genome)]
Step 1: L-Glutamate => L-Glutamyl 5-phosphate. ATP + L-Glutamate <=> ADP + L-Glutamyl 5-phosphate (R00239, EC 2.7.2.11). Catalysed by glutamate 5-kinase: proB (FVA74_07520).
Step 2: L-Glutamyl 5-phosphate => L-Glutamate 5-semialdehyde. L-Glutamate 5-semialdehyde + Orthophosphate + NADP+ <=> L-Glutamyl 5-phosphate + NADPH + H+ (R03313, EC 1.2.1.41). Catalysed by glutamate-5-semialdehyde dehydrogenase: FVA74_07515.
Step 3: L-Glutamate 5-semialdehyde <=> (S)-1-Pyrroline-5-carboxylate. L-Glutamate 5-semialdehyde <=> (S)-1-Pyrroline-5-carboxylate + H2O (R03314). Non-enzymatic.
Step 4: (S)-1-Pyrroline-5-carboxylate <=> L-Proline. L-Proline + NADP+ <=> (S)-1-Pyrroline-5-carboxylate + NADPH + H+ (R01251, EC 1.5.1.2). Catalysed by pyrroline-5-carboxylate reductase: FVA74_12900.

[Proline degradation, proline => glutamate (module M00970, complete in this genome)]
Step 1: L-Proline => (S)-1-Pyrroline-5-carboxylate. L-Proline + Quinone <=> (S)-1-Pyrroline-5-carboxylate + Hydroquinone (R01253, EC 1.5.5.2). Catalysed by RHH-type transcriptional regulator, proline utilization regulon repressor / proline dehydrogenase / delta 1-pyrroline-5-carboxylate dehydrogenase: FVA74_13215, FVA74_00540.
Step 2: (S)-1-Pyrroline-5-carboxylate <=> L-Glutamate 5-semialdehyde. L-Glutamate 5-semialdehyde <=> (S)-1-Pyrroline-5-carboxylate + H2O (R03314). Non-enzymatic.
Step 3: L-Glutamate 5-semialdehyde => L-Glutamate. L-Glutamate 5-semialdehyde + NADP+ + H2O <=> L-Glutamate + NADPH + H+ (R13148, EC 1.2.1.88). Catalysed by 1-pyrroline-5-carboxylate dehydrogenase: FVA74_11430; RHH-type transcriptional regulator, proline utilization regulon repressor / proline dehydrogenase / delta 1-pyrroline-5-carboxylate dehydrogenase: FVA74_13215, FVA74_00540.

[Proline metabolism (module M00972, partly present)]
Step 1: L-Ornithine <=> L-Glutamate 5-semialdehyde. L-Ornithine + 2-Oxoglutarate <=> L-Glutamate 5-semialdehyde + L-Glutamate (R00667, EC 2.6.1.13). Catalysed by ornithine--oxo-acid transaminase: rocD (FVA74_13190).
Step 2: L-Glutamate 5-semialdehyde <=> (S)-1-Pyrroline-5-carboxylate. L-Glutamate 5-semialdehyde <=> (S)-1-Pyrroline-5-carboxylate + H2O (R03314). Non-enzymatic.
Step 3: (S)-1-Pyrroline-5-carboxylate <=> L-Proline. L-Proline + NAD+ <=> (S)-1-Pyrroline-5-carboxylate + NADH + H+ (R01248, EC 1.5.1.2). Catalysed by pyrroline-5-carboxylate reductase: FVA74_12900. Alternatively: Reaction R01251 (FVA74_12900), as in step 4 of module M00015.
Step 4: L-Proline => (S)-1-Pyrroline-5-carboxylate. Reaction R01253 (FVA74_13215, FVA74_00540), as in step 1 of module M00970.

[Polyamine biosynthesis, arginine => ornithine => putrescine (module M00134, partly present)]
Step 1: L-Arginine => L-Ornithine. L-Arginine + H2O <=> L-Ornithine + Urea (R00551, EC 3.5.3.1). Catalysed by arginase: FVA74_09495. Alternatively: L-Arginine + 2 H2O <=> L-Ornithine + CO2 + 2 Ammonia (R13308, EC 3.5.3.27). Catalysed by arginine dihydrolase: FVA74_13195.
Step 2: L-Ornithine => Putrescine. Reaction R00670. No gene is listed for this step.

[Further reactions]
  N4-Acetylaminobutanal => 4-Acetamidobutanoate. N4-Acetylaminobutanal + NAD+ + H2O <=> 4-Acetamidobutanoate + NADH + H+ (R05050, EC 1.2.1.3). Catalysed by aldehyde dehydrogenase (NAD+): FVA74_01470, FVA74_10615, FVA74_09015.
  4-Guanidinobutanamide => 4-Guanidinobutanoate. 4-Guanidinobutanamide + H2O <=> 4-Guanidinobutanoate + Ammonia (R03180, EC 3.5.1.4). Catalysed by amidase: FVA74_09515.
  4-Aminobutyraldehyde => 4-Aminobutanoate. 4-Aminobutyraldehyde + NADP+ + H2O <=> 4-Aminobutanoate + NADPH + H+ (R01986, EC 1.2.1.3). Catalysed by aldehyde dehydrogenase (NAD+): FVA74_01470, FVA74_10615, FVA74_09015.
  4-Aminobutyraldehyde => 4-Aminobutanoate. 4-Aminobutyraldehyde + NAD+ + H2O <=> 4-Aminobutanoate + NADH + H+ (R02549, EC 1.2.1.3). Catalysed by aldehyde dehydrogenase (NAD+): FVA74_01470, FVA74_10615, FVA74_09015.
  Putrescine => N-Acetylputrescine. Acetyl-CoA + Putrescine <=> CoA + N-Acetylputrescine (R01154, EC 2.3.1.57). Catalysed by diamine N-acetyltransferase: FVA74_12270.
  L-Glutamate 5-semialdehyde => L-Glutamate. L-Glutamate 5-semialdehyde + NAD+ + H2O <=> L-Glutamate + NADH + H+ (R00245, EC 1.2.1.88). Catalysed by 1-pyrroline-5-carboxylate dehydrogenase: FVA74_11430; RHH-type transcriptional regulator, proline utilization regulon repressor / proline dehydrogenase / delta 1-pyrroline-5-carboxylate dehydrogenase: FVA74_13215, FVA74_00540.
  (S)-1-Pyrroline-5-carboxylate => L-Glutamate. (S)-1-Pyrroline-5-carboxylate + NAD+ + 2 H2O <=> L-Glutamate + NADH + H+ (R00707, EC 1.2.1.88). Catalysed by 1-pyrroline-5-carboxylate dehydrogenase: FVA74_11430; RHH-type transcriptional regulator, proline utilization regulon repressor / proline dehydrogenase / delta 1-pyrroline-5-carboxylate dehydrogenase: FVA74_13215, FVA74_00540.
  L-1-Pyrroline-3-hydroxy-5-carboxylate => Hydroxyproline. Hydroxyproline + NAD+ <=> L-1-Pyrroline-3-hydroxy-5-carboxylate + NADH + H+ (R03291, EC 1.5.1.2). Catalysed by pyrroline-5-carboxylate reductase: FVA74_12900.
  L-1-Pyrroline-3-hydroxy-5-carboxylate => Hydroxyproline. Hydroxyproline + NADP+ <=> L-1-Pyrroline-3-hydroxy-5-carboxylate + NADPH + H+ (R03293, EC 1.5.1.2). Catalysed by pyrroline-5-carboxylate reductase: FVA74_12900.
  L-4-Hydroxyglutamate semialdehyde => L-erythro-4-Hydroxyglutamate. L-erythro-4-Hydroxyglutamate + NADH + H+ <=> L-4-Hydroxyglutamate semialdehyde + NAD+ + H2O (R05051, EC 1.2.1.88). Catalysed by 1-pyrroline-5-carboxylate dehydrogenase: FVA74_11430; RHH-type transcriptional regulator, proline utilization regulon repressor / proline dehydrogenase / delta 1-pyrroline-5-carboxylate dehydrogenase: FVA74_13215, FVA74_00540.
  L-erythro-4-Hydroxyglutamate => (4R)-4-Hydroxy-2-oxoglutarate. L-erythro-4-Hydroxyglutamate + 2-Oxoglutarate <=> (4R)-4-Hydroxy-2-oxoglutarate + L-Glutamate (R05052, EC 2.6.1.1). Catalysed by aspartate aminotransferase: FVA74_03060.
  L-1-Pyrroline-3-hydroxy-5-carboxylate => L-erythro-4-Hydroxyglutamate. L-1-Pyrroline-3-hydroxy-5-carboxylate + NAD+ + 2 H2O <=> L-erythro-4-Hydroxyglutamate + NADH + H+ (R04444, EC 1.2.1.88). Catalysed by 1-pyrroline-5-carboxylate dehydrogenase: FVA74_11430; RHH-type transcriptional regulator, proline utilization regulon repressor / proline dehydrogenase / delta 1-pyrroline-5-carboxylate dehydrogenase: FVA74_13215, FVA74_00540.
  L-1-Pyrroline-3-hydroxy-5-carboxylate => L-erythro-4-Hydroxyglutamate. L-1-Pyrroline-3-hydroxy-5-carboxylate + NADP+ + 2 H2O <=> L-erythro-4-Hydroxyglutamate + NADPH + H+ (R04445, EC 1.2.1.88). Catalysed by 1-pyrroline-5-carboxylate dehydrogenase: FVA74_11430; RHH-type transcriptional regulator, proline utilization regulon repressor / proline dehydrogenase / delta 1-pyrroline-5-carboxylate dehydrogenase: FVA74_13215, FVA74_00540.

[Modules complete in this genome]
  Proline biosynthesis, glutamate => proline (M00015)
  Proline degradation, proline => glutamate (M00970)
